Gluconeogenesis in Novosphingobium guangzhouense

Class: Carbohydrate biosynthesis. Proteins placed by automatic annotation (unreviewed entries).

Member: glucose-6-phosphate isomerase (EC 5.3.1.9). Genes: pgi (A8V01_17140, A0A2K2G2M7), pgi (A8V01_15440, A0A2K2G412)
  alpha-D-glucose 6-phosphate = beta-D-fructose 6-phosphate [RHEA:11816]
Member: triose-phosphate isomerase (EC 5.3.1.1). Genes: tpiA (A8V01_12685, A0A2K2G589)
  D-glyceraldehyde 3-phosphate = dihydroxyacetone phosphate [RHEA:18585]
Member: phosphoenolpyruvate carboxykinase (ATP) (EC 4.1.1.49). Genes: pckA (A8V01_03645, A0A2K2G1T9)
  oxaloacetate + ATP = phosphoenolpyruvate + ADP + CO2 [RHEA:18617]
